# Purine metabolism - Schizophyllum commune
KEGG pathway scm00230
Organism: Schizophyllum commune (Eukaryotes > Fungi > Basidiomycetes > Agaricomycetes)
Projected from a reference pathway through KEGG orthologs, so not all of it need apply to this organism.
Class: Metabolism > Nucleotide metabolism

## De novo purine biosynthesis, PRPP + glutamine => IMP (module M00048, complete in this genome)
Step 1: 5-Phospho-alpha-D-ribose 1-diphosphate + L-Glutamine => 5-Phosphoribosylamine. 5-Phosphoribosylamine + Diphosphate + L-Glutamate <=> L-Glutamine + 5-Phospho-alpha-D-ribose 1-diphosphate + H2O (R01072, EC 2.4.2.14). Catalysed by amidophosphoribosyltransferase: SCHCODRAFT_02682546 (SCHCO_02682546).
Step 2: 5-Phosphoribosylamine => 5'-Phosphoribosylglycinamide. ATP + 5-Phosphoribosylamine + Glycine <=> ADP + Orthophosphate + 5'-Phosphoribosylglycinamide (R04144, EC 6.3.4.13). Catalysed by phosphoribosylamine--glycine ligase / phosphoribosylformylglycinamidine cyclo-ligase: SCHCODRAFT_02610442 (SCHCO_02610442).
Step 3: 5'-Phosphoribosylglycinamide => 5'-Phosphoribosyl-N-formylglycinamide. 10-Formyltetrahydrofolate + 5'-Phosphoribosylglycinamide <=> Tetrahydrofolate + 5'-Phosphoribosyl-N-formylglycinamide (R04325, EC 2.1.2.2). Catalysed by phosphoribosylglycinamide formyltransferase: SCHCODRAFT_02493363 (SCHCO_02493363).
Step 4: 5'-Phosphoribosyl-N-formylglycinamide => 2-(Formamido)-N1-(5'-phosphoribosyl)acetamidine. ATP + 5'-Phosphoribosyl-N-formylglycinamide + L-Glutamine + H2O <=> ADP + Orthophosphate + 2-(Formamido)-N1-(5'-phosphoribosyl)acetamidine + L-Glutamate (R04463, EC 6.3.5.3). Catalysed by phosphoribosylformylglycinamidine synthase: SCHCODRAFT_02633208 (SCHCO_02633208).
Step 5: 2-(Formamido)-N1-(5'-phosphoribosyl)acetamidine => Aminoimidazole ribotide. ATP + 2-(Formamido)-N1-(5'-phosphoribosyl)acetamidine <=> ADP + Orthophosphate + Aminoimidazole ribotide (R04208, EC 6.3.3.1). Catalysed by phosphoribosylamine--glycine ligase / phosphoribosylformylglycinamidine cyclo-ligase: SCHCODRAFT_02610442.
Step 6: Aminoimidazole ribotide => 5-Carboxyamino-1-(5-phospho-D-ribosyl)imidazole. Reaction R07404. No gene is listed for this step.
Step 7: 5-Carboxyamino-1-(5-phospho-D-ribosyl)imidazole <=> 1-(5-Phospho-D-ribosyl)-5-amino-4-imidazolecarboxylate. Reaction R07405. No gene is listed for this step.
* Alternative to steps 6-7: Aminoimidazole ribotide <=> 1-(5-Phospho-D-ribosyl)-5-amino-4-imidazolecarboxylate. 1-(5-Phospho-D-ribosyl)-5-amino-4-imidazolecarboxylate <=> Aminoimidazole ribotide + CO2 (R04209, EC 4.1.1.21). Catalysed by phosphoribosylaminoimidazole carboxylase: SCHCODRAFT_02496475 (SCHCO_02496475).
Step 8: 1-(5-Phospho-D-ribosyl)-5-amino-4-imidazolecarboxylate <=> 1-(5'-Phosphoribosyl)-5-amino-4-(N-succinocarboxamide)-imidazole. ATP + 1-(5-Phospho-D-ribosyl)-5-amino-4-imidazolecarboxylate + L-Aspartate <=> ADP + Orthophosphate + 1-(5'-Phosphoribosyl)-5-amino-4-(N-succinocarboxamide)-imidazole (R04591, EC 6.3.2.6). Catalysed by phosphoribosylaminoimidazole-succinocarboxamide synthase: SCHCODRAFT_02618819 (SCHCO_02618819).
Step 9: 1-(5'-Phosphoribosyl)-5-amino-4-(N-succinocarboxamide)-imidazole <=> 1-(5'-Phosphoribosyl)-5-amino-4-imidazolecarboxamide. 1-(5'-Phosphoribosyl)-5-amino-4-(N-succinocarboxamide)-imidazole <=> Fumarate + 1-(5'-Phosphoribosyl)-5-amino-4-imidazolecarboxamide (R04559, EC 4.3.2.2). Catalysed by adenylosuccinate lyase: SCHCODRAFT_02752257 (SCHCO_02752257).
Step 10: 1-(5'-Phosphoribosyl)-5-amino-4-imidazolecarboxamide => 1-(5'-Phosphoribosyl)-5-formamido-4-imidazolecarboxamide. 10-Formyltetrahydrofolate + 1-(5'-Phosphoribosyl)-5-amino-4-imidazolecarboxamide <=> Tetrahydrofolate + 1-(5'-Phosphoribosyl)-5-formamido-4-imidazolecarboxamide (R04560, EC 2.1.2.3). Catalysed by phosphoribosylaminoimidazolecarboxamide formyltransferase / IMP cyclohydrolase: SCHCODRAFT_02665579 (SCHCO_02665579).
Step 11: 1-(5'-Phosphoribosyl)-5-formamido-4-imidazolecarboxamide <=> IMP. IMP + H2O <=> 1-(5'-Phosphoribosyl)-5-formamido-4-imidazolecarboxamide (R01127, EC 3.5.4.10). Catalysed by phosphoribosylaminoimidazolecarboxamide formyltransferase / IMP cyclohydrolase: SCHCODRAFT_02665579.

## Adenine ribonucleotide biosynthesis, IMP => ADP,ATP (module M00049, complete in this genome)
Step 1: IMP => N6-(1,2-Dicarboxyethyl)-AMP. GTP + IMP + L-Aspartate <=> GDP + Orthophosphate + N6-(1,2-Dicarboxyethyl)-AMP (R01135, EC 6.3.4.4). Catalysed by adenylosuccinate synthase: SCHCODRAFT_02608728 (SCHCO_02608728).
Step 2: N6-(1,2-Dicarboxyethyl)-AMP => AMP. N6-(1,2-Dicarboxyethyl)-AMP <=> Fumarate + AMP (R01083, EC 4.3.2.2). Catalysed by adenylosuccinate lyase: SCHCODRAFT_02752257.
Step 3: AMP <=> ADP. ATP + AMP <=> 2 ADP (R00127, EC 2.7.4.3). Catalysed by adenylate kinase: SCHCODRAFT_02604428 (SCHCO_02604428); adenylate kinase: SCHCODRAFT_02609870 (SCHCO_02609870). Alternatively: Nucleoside triphosphate + AMP <=> NDP + ADP (R00333, EC 2.7.4.10). Catalysed by nucleoside-triphosphate--adenylate kinase: SCHCODRAFT_02604894 (SCHCO_02604894).
Step 4: ADP <=> ATP. ATP + NDP <=> ADP + Nucleoside triphosphate (R00331, EC 2.7.4.6). Catalysed by nucleoside-diphosphate kinase: SCHCODRAFT_02606654 (SCHCO_02606654).

## Guanine ribonucleotide biosynthesis, IMP => GDP,GTP (module M00050, complete in this genome)
Step 1: IMP => Xanthosine 5'-phosphate. IMP + NAD+ + H2O <=> Xanthosine 5'-phosphate + NADH + H+ (R01130, EC 1.1.1.205). Catalysed by IMP dehydrogenase: SCHCODRAFT_02638776 (SCHCO_02638776).
Step 2: Xanthosine 5'-phosphate => GMP. ATP + Xanthosine 5'-phosphate + Ammonia <=> AMP + Diphosphate + GMP (R01230, EC 6.3.5.2). Catalysed by GMP synthase (glutamine-hydrolysing): SCHCODRAFT_02625318 (SCHCO_02625318). Alternatively: ATP + Xanthosine 5'-phosphate + L-Glutamine + H2O <=> AMP + Diphosphate + GMP + L-Glutamate (R01231, EC 6.3.5.2). Catalysed by GMP synthase (glutamine-hydrolysing): SCHCODRAFT_02625318.
Step 3: GMP <=> GDP. ATP + GMP <=> ADP + GDP (R00332, EC 2.7.4.8). Catalysed by guanylate kinase: SCHCODRAFT_02617853 (SCHCO_02617853).
Step 4: GDP <=> GTP. ATP + GDP <=> ADP + GTP (R00330, EC 2.7.4.6). Catalysed by nucleoside-diphosphate kinase: SCHCODRAFT_02606654.

## Deoxyribonucleotide biosynthesis, ADP/GDP/CDP/UDP => dATP/dGTP/dCTP/dUTP (module M00053, complete in this genome)
Step 1: ADP => dADP. dADP + Thioredoxin disulfide + H2O <=> Thioredoxin + ADP (R02017, EC 1.17.4.1). Catalysed by ribonucleoside-diphosphate reductase subunit M1: SCHCODRAFT_02616627 (SCHCO_02616627); ribonucleoside-diphosphate reductase subunit M2: SCHCODRAFT_01166019 (SCHCO_01166019), SCHCODRAFT_01174574 (SCHCO_01174574), SCHCODRAFT_02580814 (SCHCO_02580814).
Step 2: dADP <=> dATP. ATP + dADP <=> ADP + dATP (R01137, EC 2.7.4.6). Catalysed by nucleoside-diphosphate kinase: SCHCODRAFT_02606654.
Step 3: New starting compound: GDP => dGDP. dGDP + Thioredoxin disulfide + H2O <=> GDP + Thioredoxin (R02019, EC 1.17.4.1). Catalysed by ribonucleoside-diphosphate reductase subunit M1: SCHCODRAFT_02616627; ribonucleoside-diphosphate reductase subunit M2: SCHCODRAFT_01166019, SCHCODRAFT_01174574, SCHCODRAFT_02580814.
Step 4: dGDP <=> dGTP. ATP + dGDP <=> ADP + dGTP (R01857, EC 2.7.4.6). Catalysed by nucleoside-diphosphate kinase: SCHCODRAFT_02606654.
Step 5: New starting compound: CDP => dCDP. dCDP + Thioredoxin disulfide + H2O <=> Thioredoxin + CDP (R02024, EC 1.17.4.1). Catalysed by ribonucleoside-diphosphate reductase subunit M1: SCHCODRAFT_02616627; ribonucleoside-diphosphate reductase subunit M2: SCHCODRAFT_01166019, SCHCODRAFT_01174574, SCHCODRAFT_02580814.
Step 6: dCDP => dCTP. ATP + dCDP <=> ADP + dCTP (R02326, EC 2.7.4.6). Catalysed by nucleoside-diphosphate kinase: SCHCODRAFT_02606654.
Step 7: New starting compound: UDP => dUDP. dUDP + Thioredoxin disulfide + H2O <=> Thioredoxin + UDP (R02018, EC 1.17.4.1). Catalysed by ribonucleoside-diphosphate reductase subunit M1: SCHCODRAFT_02616627; ribonucleoside-diphosphate reductase subunit M2: SCHCODRAFT_01166019, SCHCODRAFT_01174574, SCHCODRAFT_02580814.
Step 8: dUDP => dUTP. ATP + dUDP <=> ADP + dUTP (R02331, EC 2.7.4.6). Catalysed by nucleoside-diphosphate kinase: SCHCODRAFT_02606654.

## Guanine ribonucleotide degradation, GMP => Urate (module M00959, partly present)
Step 1: GMP => Guanosine. GMP + H2O <=> Guanosine + Orthophosphate (R01227, EC 3.1.3.5). Catalysed by 5'-nucleotidase: SCHCODRAFT_02029557 (SCHCO_02029557).
Step 2: Guanosine <=> Guanine. Reaction R02147. No gene is listed for this step.
Step 3: Guanine => Xanthine. Guanine + H2O <=> Xanthine + Ammonia (R01676, EC 3.5.4.3). Catalysed by guanine deaminase: SCHCODRAFT_02533549 (SCHCO_02533549), SCHCODRAFT_02661193 (SCHCO_02661193).
Step 4: Xanthine => Urate. Reaction R02103 or R02107. No gene is listed for this step.

## Further reactions
* AMP => IMP. AMP + H2O <=> IMP + Ammonia (R00181, EC 3.5.4.6). Catalysed by AMP deaminase: SCHCODRAFT_02616532 (SCHCO_02616532).
* IMP => Inosine. IMP + H2O <=> Inosine + Orthophosphate (R01126, EC 3.1.3.5). Catalysed by 5'-nucleotidase: SCHCODRAFT_02029557.
* AMP => Adenosine. AMP + H2O <=> Adenosine + Orthophosphate (R00183, EC 3.1.3.5). Catalysed by 5'-nucleotidase: SCHCODRAFT_02029557.
* Adenosine => Inosine. Adenosine + H2O <=> Inosine + Ammonia (R01560, EC 3.5.4.4). Catalysed by adenosine deaminase CECR1: SCHCODRAFT_02605432 (SCHCO_02605432).
* 5-Hydroxyisourate => 5-Hydroxy-2-oxo-4-ureido-2,5-dihydro-1H-imidazole-5-carboxylate. 5-Hydroxyisourate + H2O <=> 5-Hydroxy-2-oxo-4-ureido-2,5-dihydro-1H-imidazole-5-carboxylate (R06601, EC 3.5.2.17). Catalysed by 5-hydroxyisourate hydrolase: SCHCODRAFT_02565685 (SCHCO_02565685).
* (S)-Allantoin <=> Allantoate. (S)-Allantoin + H2O <=> Allantoate (R02425, EC 3.5.2.5). Catalysed by allantoinase: SCHCODRAFT_02634484 (SCHCO_02634484).
* Allantoate <=> Urea. Allantoate + H2O <=> (S)-Ureidoglycolate + Urea (R02422, EC 3.5.3.4). Catalysed by allantoicase: SCHCODRAFT_01356668 (SCHCO_01356668).
* D-Ribose 5-phosphate => 5-Phospho-alpha-D-ribose 1-diphosphate. ATP + D-Ribose 5-phosphate <=> AMP + 5-Phospho-alpha-D-ribose 1-diphosphate (R01049, EC 2.7.6.1). Catalysed by ribose-phosphate pyrophosphokinase: SCHCODRAFT_02611581 (SCHCO_02611581), SCHCODRAFT_02674141 (SCHCO_02674141).
* 1-(5'-Phosphoribosyl)-5-amino-4-imidazolecarboxamide <=> 5-Amino-4-imidazolecarboxyamide. 1-(5'-Phosphoribosyl)-5-amino-4-imidazolecarboxamide + Diphosphate <=> 5-Amino-4-imidazolecarboxyamide + 5-Phospho-alpha-D-ribose 1-diphosphate (R04378, EC 2.4.2.7). Catalysed by adenine phosphoribosyltransferase: SCHCODRAFT_02575803 (SCHCO_02575803).
* dAMP <=> dADP. ATP + dAMP <=> ADP + dADP (R01547, EC 2.7.4.3). Catalysed by adenylate kinase: SCHCODRAFT_02604428; adenylate kinase: SCHCODRAFT_02609870.
* dAMP <=> Deoxyadenosine. dAMP + H2O <=> Deoxyadenosine + Orthophosphate (R02088, EC 3.1.3.5, 3.1.3.89). Catalysed by 5'-nucleotidase: SCHCODRAFT_02029557; 5'-deoxynucleotidase: SCHCODRAFT_02618751 (SCHCO_02618751).
* Deoxyadenosine => Deoxyinosine. Deoxyadenosine + H2O <=> Deoxyinosine + Ammonia (R02556, EC 3.5.4.4). Catalysed by adenosine deaminase CECR1: SCHCODRAFT_02605432.
* AMP <=> Adenine. AMP + Diphosphate <=> Adenine + 5-Phospho-alpha-D-ribose 1-diphosphate (R00190, EC 2.4.2.7). Catalysed by adenine phosphoribosyltransferase: SCHCODRAFT_02575803.
* Adenosine <=> AMP. ATP + Adenosine <=> ADP + AMP (R00185, EC 2.7.1.20). Catalysed by adenosine kinase: SCHCODRAFT_02613652 (SCHCO_02613652), SCHCODRAFT_02621705 (SCHCO_02621705).
* Xanthosine 5'-phosphate => Xanthosine. Xanthosine 5'-phosphate + H2O <=> Xanthosine + Orthophosphate (R02719, EC 3.1.3.5). Catalysed by 5'-nucleotidase: SCHCODRAFT_02029557.
* Urea => HCO3- + Ammonia. Urea + 2 H2O <=> HCO3- + 2 Ammonia (R13420, EC 3.5.1.5). Catalysed by urease: SCHCODRAFT_02620990 (SCHCO_02620990), SCHCODRAFT_02633738 (SCHCO_02633738).
* ADP => P1,P4-Bis(5'-adenosyl)tetraphosphate. ADP + ATP <=> Orthophosphate + P1,P4-Bis(5'-adenosyl)tetraphosphate (R00126, EC 2.7.7.53). Catalysed by sulfate adenylyltransferase (ADP) / ATP adenylyltransferase: SCHCODRAFT_02632216 (SCHCO_02632216).
* ATP => 3',5'-Cyclic AMP. ATP <=> 3',5'-Cyclic AMP + Diphosphate (R00089, EC 4.6.1.1). Catalysed by adenylate cyclase: SCHCODRAFT_02510338 (SCHCO_02510338).
* dGTP => dGMP. dGTP + H2O <=> dGMP + Diphosphate (R01855, EC 3.6.1.-). Catalysed by XTP/dITP diphosphohydrolase: SCHCODRAFT_02537871 (SCHCO_02537871).
* dGMP <=> Deoxyguanosine. dGMP + H2O <=> Deoxyguanosine + Orthophosphate (R01968, EC 3.1.3.5, 3.1.3.89). Catalysed by 5'-nucleotidase: SCHCODRAFT_02029557; 5'-deoxynucleotidase: SCHCODRAFT_02618751.
* dGMP <=> dGDP. ATP + dGMP <=> ADP + dGDP (R02090, EC 2.7.4.8). Catalysed by guanylate kinase: SCHCODRAFT_02617853.
* N6-Succino-2-amino-2'-deoxyadenylate => dZMP. N6-Succino-2-amino-2'-deoxyadenylate <=> dZMP + Fumarate (R12851, EC 4.3.2.2). Catalysed by adenylosuccinate lyase: SCHCODRAFT_02752257.
* dZMP => dZDP. dZMP + ATP <=> dZDP + ADP (R12852, EC 2.7.4.8). Catalysed by guanylate kinase: SCHCODRAFT_02617853.
* dZDP => dZTP. dZDP + ATP <=> dZTP + ADP (R12853, EC 2.7.4.6). Catalysed by nucleoside-diphosphate kinase: SCHCODRAFT_02606654.
* Guanosine 3'-diphosphate 5'-triphosphate <=> Guanosine 3',5'-bis(diphosphate). Guanosine 3'-diphosphate 5'-triphosphate + H2O <=> Guanosine 3',5'-bis(diphosphate) + Orthophosphate (R03409, EC 3.6.1.11). Catalysed by exopolyphosphatase: SCHCODRAFT_02668731 (SCHCO_02668731).
* GTP => 3',5'-Cyclic GMP. GTP <=> 3',5'-Cyclic GMP + Diphosphate (R00434, EC 4.6.1.1). Catalysed by adenylate cyclase: SCHCODRAFT_02510338.
* P1,P3-Bis(5'-adenosyl) triphosphate => ADP. P1,P3-Bis(5'-adenosyl) triphosphate + H2O <=> ADP + AMP (R00187, EC 3.6.1.29). Catalysed by bis(5'-adenosyl)-triphosphatase: SCHCODRAFT_02499411 (SCHCO_02499411).
* IDP <=> ITP. ATP + IDP <=> ADP + ITP (R00722, EC 2.7.4.6). Catalysed by nucleoside-diphosphate kinase: SCHCODRAFT_02606654.
* ITP => IMP. ITP + H2O <=> IMP + Diphosphate (R00720, EC 3.6.1.66). Catalysed by XTP/dITP diphosphohydrolase: SCHCODRAFT_02537871.
* ADP-ribose => D-Ribose 5-phosphate. ADP-ribose + H2O <=> AMP + D-Ribose 5-phosphate (R01054, EC 3.6.1.13, 3.6.1.-). Catalysed by ADP-ribose diphosphatase: SCHCODRAFT_02606855 (SCHCO_02606855).
* alpha-D-Ribose 1-phosphate <=> D-Ribose 5-phosphate (R01057, EC 5.4.2.2). Catalysed by phosphoglucomutase: SCHCODRAFT_076183 (SCHCO_076183).
* XTP => Xanthosine 5'-phosphate. XTP + H2O <=> Xanthosine 5'-phosphate + Diphosphate (R02720, EC 3.6.1.66). Catalysed by XTP/dITP diphosphohydrolase: SCHCODRAFT_02537871.
* dIDP <=> dITP. ATP + dIDP <=> ADP + dITP (R03530, EC 2.7.4.6). Catalysed by nucleoside-diphosphate kinase: SCHCODRAFT_02606654.
* dITP => 2'-Deoxyinosine 5'-phosphate. dITP + H2O <=> 2'-Deoxyinosine 5'-phosphate + Diphosphate (R03531, EC 3.6.1.66). Catalysed by XTP/dITP diphosphohydrolase: SCHCODRAFT_02537871.
* Sulfate => Adenylyl sulfate. ATP + Sulfate <=> Diphosphate + Adenylyl sulfate (R00529, EC 2.7.7.4). Catalysed by sulfate adenylyltransferase: SCHCODRAFT_02632420 (SCHCO_02632420).
* Adenylyl sulfate => 3'-Phosphoadenylyl sulfate. ATP + Adenylyl sulfate <=> ADP + 3'-Phosphoadenylyl sulfate (R00509, EC 2.7.1.25). Catalysed by adenylylsulfate kinase: SCHCODRAFT_02632832 (SCHCO_02632832).
* Adenylyl sulfate => P1,P4-Bis(5'-adenosyl)tetraphosphate. Adenylyl sulfate + ATP <=> Sulfate + P1,P4-Bis(5'-adenosyl)tetraphosphate (R01618, EC 2.7.7.53). Catalysed by sulfate adenylyltransferase (ADP) / ATP adenylyltransferase: SCHCODRAFT_02632216.

## Modules complete in this genome
* De novo purine biosynthesis, PRPP + glutamine => IMP (M00048)
* Adenine ribonucleotide biosynthesis, IMP => ADP,ATP (M00049)
* Guanine ribonucleotide biosynthesis, IMP => GDP,GTP (M00050)
* Deoxyribonucleotide biosynthesis, ADP/GDP/CDP/UDP => dATP/dGTP/dCTP/dUTP (M00053)
* PRPP biosynthesis, ribose-5P => PRPP (M00005)
